Coenzyme F420 biosynthesis in Seongchinamella unica

Class: Cofactor biosynthesis. Proteins placed by automatic annotation (unreviewed entries).

Member: 3-phospho-D-glycerate guanylyltransferase (EC 2.7.7.106). Genes: cofH (E2F43_16820, A0A4R5LPE3)
  (2R)-3-phosphoglycerate + GTP + H(+) = 3-[(R)-glyceryl]-diphospho-5'-guanosine + diphosphate [RHEA:63440]
